# Chromatin organisation > post-translational histone modification > histone lysine methylation > class-I histone methyltransferase activities > PRC2 histone methylation complex > associated protein factors > PRC2-VRN-interacting factor (VIN3/VEL)

Organism: Gossypium hirsutum
Source: MapMan bin assignment (PLAZA 5.0)

Genes assigned to this bin (6):
- Gohir.A05G004280
- Gohir.A05G021500
- Gohir.A08G019500
- Gohir.D05G005000
- Gohir.D05G023000
- Gohir.D08G030100

Identifier: 12.3.3.2.1.2.2
Parent bin: Chromatin organisation > post-translational histone modification > histone lysine methylation > class-I histone methyltransferase activities > PRC2 histone methylation complex > associated protein factors
